EMBL GEMs Micromonospora carbonacea DSM 43168: Glycine and Serine Metabolism
Organism: Micromonospora carbonacea DSM 43168
10 reactions and 15 genes.
The model file names no subsystems; reactions are grouped by the subsystem or pathway that their identifiers have in BiGG, VMH, KEGG or MetaCyc, so a group may be only a fragment of its pathway.

- NADP+ + D-Serine <=> 2-Aminomalonate semialdehyde + H+ + NADPH in the cytosol. D-serine dehydrogenase, encoded by WP_074472415.1.
- NADP+ + L-Serine <=> 2-Aminomalonate semialdehyde + H+ + NADPH in the cytosol. L-serine dehydrogenase (EC 1.1.1.276), encoded by WP_074472415.1 or WP_074478588.1.
- ATP + (R)-Glycerate => D-Glycerate 2-phosphate + ADP + H+ in the cytosol. Glycerate kinase (EC 2.7.1.31), encoded by WP_074474809.1.
- 3-Phospho-D-glycerate + NAD+ => 3-Phosphohydroxypyruvate + H+ + NADH in the cytosol. Phosphoglycerate dehydrogenase (EC 1.1.1.95), encoded by WP_074473764.1 or WP_082106695.1 or WP_083302775.1.
- 3-Phosphohydroxypyruvate + L-Glutamate => 2-Oxoglutarate + O-Phospho-L-serine in the cytosol. Phosphoserine transaminase (EC 2.6.1.52), encoded by WP_074475244.1.
- H2O + O-Phospho-L-serine => Phosphate + L-Serine in the cytosol. Phosphoserine phosphatase (L-serine) (EC 3.1.3.3), encoded by WP_074472292.1 or WP_074472430.1.
- L-Serine + 5,6,7,8-Tetrahydrofolate <=> Glycine + H2O + 5,10-Methylenetetrahydrofolate in the cytosol. Glycine hydroxymethyltransferase, reversible (EC 2.1.2.1), encoded by WP_074477233.1.
- Acetyl-CoA + Glycine <=> L-2-Amino-3-oxobutanoate + CoA in the cytosol. Glycine C-acetyltransferase (EC 2.3.1.37), encoded by WP_074476070.1.
- L-Serine => Ammonium + Pyruvate in the cytosol. L-serine deaminase (EC 4.3.1.19), encoded by WP_074475232.1 or WP_074475496.1 or WP_074476636.1.
- NAD+ + L-Threonine => L-2-Amino-3-oxobutanoate + H+ + NADH in the cytosol. L-threonine dehydrogenase (EC 1.1.1.103), encoded by WP_074472486.1.

Genes: WP_074472415.1, WP_074477233.1, WP_074476070.1, WP_074474809.1, WP_074478588.1, WP_074473764.1, WP_082106695.1, WP_083302775.1, WP_074475244.1, WP_074472292.1, WP_074472430.1, WP_074475232.1, WP_074475496.1, WP_074476636.1, WP_074472486.1